One subsystem of EMBL GEMs Actinomadura macra NBRC 14102, a genome-scale metabolic model of Actinomadura macra NBRC 14102: 11 reactions and 16 genes.
The model file names no subsystems; reactions are grouped by the subsystem or pathway that their identifiers have in BiGG, VMH, KEGG or MetaCyc, so a group may be only a fragment of its pathway.

reaction | equation | compartment | EC | gene rule | PMID
Glucose 6-phosphate dehydrogenase | D-Glucose 6-phosphate + NADP+ <-> 6-phospho-D-glucono-1,5-lactone + H+ + NADPH | cytosol | 1.1.1.49 | WP_067465395.1 | -
6-phosphogluconolactonase | 6-phospho-D-glucono-1,5-lactone + H2O -> 6-Phospho-D-gluconate + H+ | cytosol | 3.1.1.31 | WP_067460912.1 or WP_067465400.1 | -
6-phosphogluconate dehydratase | 6-Phospho-D-gluconate -> 2-Dehydro-3-deoxy-D-gluconate 6-phosphate + H2O | cytosol | 4.2.1.12 | WP_067458059.1 or WP_067461419.1 | -
2-dehydro-3-deoxy-phosphogluconate aldolase | 2-Dehydro-3-deoxy-D-gluconate 6-phosphate -> Glyceraldehyde 3-phosphate + Pyruvate | cytosol | 4.1.2.55 | WP_067458053.1 or WP_067464113.1 | -
Transaldolase | Glyceraldehyde 3-phosphate + Sedoheptulose 7-phosphate <-> D-Erythrose 4-phosphate + D-Fructose 6-phosphate | cytosol | 2.2.1.2 | WP_067465386.1 | -
Transketolase | D-Erythrose 4-phosphate + D-Xylulose 5-phosphate <-> D-Fructose 6-phosphate + Glyceraldehyde 3-phosphate | cytosol | 2.2.1.1 | WP_067465383.1 or (WP_067460593.1 and WP_084265325.1) or (WP_067460593.1 and WP_084265695.1) | -
Transketolase | Alpha-D-Ribose 5-phosphate + D-Xylulose 5-phosphate <-> Glyceraldehyde 3-phosphate + Sedoheptulose 7-phosphate | cytosol | 2.2.1.1 | WP_067465383.1 or (WP_067460593.1 and WP_084265325.1) or (WP_067460593.1 and WP_084265695.1) | -
Phosphogluconate dehydrogenase | 6-Phospho-D-gluconate + NADP+ -> CO2 + NADPH + D-Ribulose 5-phosphate | cytosol | 1.1.1.44 | WP_067450753.1 or WP_067462563.1 | -
Ribulose 5-phosphate 3-epimerase | D-Ribulose 5-phosphate <-> D-Xylulose 5-phosphate | cytosol | 5.1.3.1 | WP_067463033.1 | -
Ribose-5-phosphate isomerase | Alpha-D-Ribose 5-phosphate <-> D-Ribulose 5-phosphate | cytosol | 5.3.1.6 | WP_067461125.1 | -
Glucose 6 phosphate isomerase | D-Glucose 6-phosphate <-> Beta D glucose 6 phosphate | cytosol | 5.3.1.9 | - | -

Genes: WP_067458053.1, WP_067464113.1, WP_067458059.1, WP_067461419.1, WP_067465395.1, WP_067450753.1, WP_067462563.1, WP_067460912.1, WP_067465400.1, WP_067463033.1, WP_067461125.1, WP_067465386.1, WP_067465383.1, WP_067460593.1, WP_084265325.1, WP_084265695.1

Subsystem: Pentose phosphate pathway